# External stimuli response > pathogen > pattern-triggered immunity (PTI) network > bacterial elicitor response > FLS2-BAK1 flagellin receptor complex

Organism: Dioscorea dumetorum
Source: MapMan bin assignment (PLAZA 5.0)

External stimuli response > pathogen > pattern-triggered immunity (PTI) network > bacterial elicitor response > FLS2-BAK1 flagellin receptor complex > flagellin receptor protein kinase component (FLS2) (1):
- DDU272G0398

External stimuli response > pathogen > pattern-triggered immunity (PTI) network > bacterial elicitor response > FLS2-BAK1 flagellin receptor complex > co-receptor kinase component (BAK1) (7):
- DDU006G0010
- DDU008G0002
- DDU033G0026
- DDU049G0125
- DDU049G0238
- DDU274G0274
- DDU550G0592

External stimuli response > pathogen > pattern-triggered immunity (PTI) network > bacterial elicitor response > FLS2-BAK1 flagellin receptor complex > dynamically associated protein kinase (BIK1) (2):
- DDU059G0187
- DDU256G0031

Identifier: 26.9.1.1.1
Parent bin: External stimuli response > pathogen > pattern-triggered immunity (PTI) network > bacterial elicitor response
Child terms with annotated genes: External stimuli response > pathogen > pattern-triggered immunity (PTI) network > bacterial elicitor response > FLS2-BAK1 flagellin receptor complex > flagellin receptor protein kinase component (FLS2) (1); External stimuli response > pathogen > pattern-triggered immunity (PTI) network > bacterial elicitor response > FLS2-BAK1 flagellin receptor complex > co-receptor kinase component (BAK1) (7); External stimuli response > pathogen > pattern-triggered immunity (PTI) network > bacterial elicitor response > FLS2-BAK1 flagellin receptor complex > dynamically associated protein kinase (BIK1) (2)
